# mRNA surveillance pathway - Macaca mulatta (rhesus monkey)
KEGG pathway mcc03015
Organism: Macaca mulatta (rhesus monkey) (Eukaryotes > Animals > Mammals > Primates)
Projected from a reference pathway through KEGG orthologs, so not all of it need apply to this organism.
Class: Genetic Information Processing > Translation

The mRNA surveillance pathway is a quality control mechanism that detects and degrades abnormal mRNAs. These pathways include nonsense-mediated mRNA decay (NMD), nonstop mRNA decay (NSD), and no-go decay (NGD). NMD is a mechanism that eliminates mRNAs containing premature translation-termination codons (PTCs). In vertebrates, PTCs trigger efficient NMD when located upstream of an exon junction complex (EJC). Upf3, together with Upf1 and Upf2, may signal the presence of the PTC to the 5'end of the transcript, resulting in decapping and rapid exonucleolytic digestion of the mRNA. In the NSD pathway, which targets mRNAs lacking termination codons, the ribosome is believed to translate through the 3' untranslated region and stall at the end of the poly(A) tail. NSD involves an eRF3-like protein, Ski7p, which is hypothesized to bind the empty A site of the ribosome and recruit the exosome to degrade the mRNA from the 3' end. NGD targets mRNAs with stalls in translation elongation for endonucleolytic cleavage in a process involving the Dom34 and Hbs1 proteins.

## Interactions and regulation (reference wiring, genes placed by orthology)
- NCBP1 binds NCBP2L/NCBP2 and UPF1.
- NUDT21 binds CPSF7/CPSF6.
- CLP1 binds PCF11.
- The complex of FIP1L1 + CPSF3 + CPSF2 + CPSF1 + CPSF4L/CPSF4 binds the complex of WDR33 + WDR82 + PPP1CB/PPP1CC/PPP1CA + SSU72.
- NXF3 group (NXF3, NXF1, 693880 [NXF], 706140 [NXF]) binds NXT2/NXT1.
- SYMPK binds the complex of CSTF1 + CSTF2/CSTF2T + CSTF3.
- MSI2/MSI1/DAZAP1 binds PABPC4L group (PABPC4L, PABPC5, PABPC1, PABPC1L2B, PABPC3, PABPC1L, PABPC4, 106995243 [PABPC], 114675563 [PABPC], 708443 [PABPC]).
- ETF1 binds the complex of UPF1 + UPF2 + UPF3B/UPF3A.
- The complex of UPF1 + UPF2 + UPF3B/UPF3A binds GSPT1.
- GSPT1 binds PABPC4L group.
- SMG1 binds PPP2CB group (PPP2CB, PPP2CA, PPP2R1B, PPP2R1A, PPP2R2D, PPP2R2B, PPP2R2C, PPP2R2A, PPP2R3B, PPP2R3C, PPP2R3A, PPP2R5D, PPP2R5E, PPP2R5A, PPP2R5C, PPP2R5B, 709587 [PPP2R3]) and SMG7.
- SMG1 activates UPF1 by phosphorylation and binding.
- SMG7 binds SMG5 and UPF1.
- SMG5 binds UPF1.
- PPP2CB group binds SMG5 and SMG6.
- SMG6 binds UPF1.
- HBS1L binds PELO.

## Genes
- RNMT (100430132): mRNA cap guanine-N7 methyltransferase [K00565; EC 2.1.1.56]
- ETF1 (714449): eukaryotic peptide chain release factor subunit 1 [K03265]
- GSPT1 (716860): eukaryotic peptide chain release factor GTP-binding subunit ERF3A isoform X1 [K03267]
- PPP2R1B (710387): serine/threonine-protein phosphatase 2A 65 kDa regulatory subunit A beta isoform isoform X1 [K03456]
- PPP2R1A (719929): serine/threonine-protein phosphatase 2A 65 kDa regulatory subunit A alpha isoform [K03456]
- PPP2R2D (699520): serine/threonine-protein phosphatase 2A 55 kDa regulatory subunit B delta isoform isoform X1 [K04354]
- PPP2R2B (706988): serine/threonine-protein phosphatase 2A 55 kDa regulatory subunit B beta isoform isoform X1 [K04354]
- PPP2R2C (711023): protein phosphatase 2, regulatory subunit B, gamma [K04354]
- PPP2R2A (711920): serine/threonine-protein phosphatase 2A 55 kDa regulatory subunit B alpha isoform isoform X1 [K04354]
- PPP2CB (695118): serine/threonine-protein phosphatase 2A catalytic subunit beta isoform [K04382; EC 3.1.3.16]
- PPP2CA (710326): serine/threonine-protein phosphatase 2A catalytic subunit alpha isoform isoform X1 [K04382; EC 3.1.3.16]
- SYMPK (722436): symplekin isoform X2 [K06100]
- PPP1CB (703302): serine/threonine-protein phosphatase PP1-beta catalytic subunit [K06269; EC 3.1.3.16]
- PPP1CC (709935): serine/threonine-protein phosphatase PP1-gamma catalytic subunit [K06269; EC 3.1.3.16]
- PPP1CA (721735): serine/threonine-protein phosphatase PP1-alpha catalytic subunit [K06269; EC 3.1.3.16]
- PELO (100427242): protein pelota homolog [K06965]
- SMG1 (693542): serine/threonine-protein kinase SMG1 isoform X1 [K08873; EC 2.7.11.1]
- SMG6 (721291): telomerase-binding protein EST1A isoform X1 [K11124; EC 3.1.-.-]
- SMG5 (719446): protein SMG5 [K11125]
- PPP2R3B (114669841): LOW QUALITY PROTEIN: serine/threonine-protein phosphatase 2A regulatory subunit B'' subunit beta [K11583]
- PPP2R3C (694616): serine/threonine-protein phosphatase 2A regulatory subunit B'' subunit gamma isoform X1 [K11583]
- 709587: serine/threonine-protein phosphatase 2A regulatory subunit B'' subunit beta [K11583]
- PPP2R3A (717078): serine/threonine-protein phosphatase 2A regulatory subunit B'' subunit alpha [K11583]
- PPP2R5D (699163): serine/threonine-protein phosphatase 2A 56 kDa regulatory subunit delta isoform isoform X1 [K11584]
- PPP2R5E (708583): serine/threonine-protein phosphatase 2A 56 kDa regulatory subunit epsilon isoform [K11584]
- PPP2R5A (716313): serine/threonine-protein phosphatase 2A 56 kDa regulatory subunit alpha isoform [K11584]
- PPP2R5C (718894): serine/threonine-protein phosphatase 2A 56 kDa regulatory subunit gamma isoform isoform X9 [K11584]
- PPP2R5B (722026): serine/threonine-protein phosphatase 2A 56 kDa regulatory subunit beta isoform [K11584]
- DDX39B (715233): spliceosome RNA helicase DDX39B [K12812; EC 5.6.2.7]
- ACIN1 (713310): apoptotic chromatin condensation inducer in the nucleus isoform X5 [K12875]
- RBM8A (100428826): RNA-binding protein 8A isoform X2 [K12876]
- MAGOH (714261): protein mago nashi homolog [K12877]
- MAGOHB (717824): protein mago nashi homolog 2 [K12877]
- ALYREF (714852): THO complex subunit 4 [K12881]
- NCBP1 (718256): nuclear cap-binding protein subunit 1 isoform X1 [K12882]
- NCBP2L (703043): nuclear cap-binding protein subunit 2-like [K12883]
- NCBP2 (708260): nuclear cap-binding protein subunit 2 [K12883]
- EIF4A3 (712141): eukaryotic initiation factor 4A-III [K13025; EC 5.6.2.7]
- FUS (713433): RNA-binding protein FUS isoform X2 [K13098]
- PNN (700296): pinin isoform X1 [K13114]
- 106995243: polyadenylate-binding protein 1-like 2 [K13126]
- 114675563: LOW QUALITY PROTEIN: polyadenylate-binding protein 1-like [K13126]
- PABPC4L (695433): polyadenylate-binding protein 4-like [K13126]
- PABPC5 (696409): polyadenylate-binding protein 5 [K13126]
- PABPC1 (705847): polyadenylate-binding protein 1 [K13126]
- PABPC1L2B (705906): polyadenylate-binding protein 1-like 2 [K13126]
- 708443: polyadenylate-binding protein 1 [K13126]
- PABPC3 (708617): polyadenylate-binding protein 3 [K13126]
- PABPC1L (711882): polyadenylate-binding protein 1-like [K13126]
- PABPC4 (716083): polyadenylate-binding protein 4 isoform X1 [K13126]
- SRRM1 (712258): serine/arginine repetitive matrix protein 1 isoform X14 [K13171]
- RNGTT (702334): mRNA-capping enzyme isoform X1 [K13917; EC 2.7.7.50, 3.6.1.74]
- 693880: LOW QUALITY PROTEIN: nuclear RNA export factor 2-like [K14284]
- NXF3 (695351): LOW QUALITY PROTEIN: nuclear RNA export factor 3 [K14284]
- 706140: nuclear RNA export factor 2 isoform X1 [K14284]
- NXF1 (718420): nuclear RNA export factor 1 [K14284]
- NXT2 (704593): NTF2-related export protein 2 [K14285]
- NXT1 (711846): NTF2-related export protein 1 [K14285]
- PYM1 (708148): partner of Y14 and mago [K14294]
- CASC3 (699712): protein CASC3 [K14323]
- SAP18 (703078): histone deacetylase complex subunit SAP18 [K14324]
- RNPS1 (695816): RNA-binding protein with serine-rich domain 1 [K14325]
- UPF1 (720288): regulator of nonsense transcripts 1 isoform X1 [K14326; EC 5.6.2.5, 5.6.2.3]
- UPF2 (693842): regulator of nonsense transcripts 2 [K14327]
- UPF3B (694247): regulator of nonsense transcripts 3B [K14328]
- UPF3A (716601): regulator of nonsense transcripts 3A isoform X1 [K14328]
- PAPOLB (100429853): poly(A) polymerase beta [K14376; EC 2.7.7.19]
- PAPOLA (641447): poly(A) polymerase alpha [K14376; EC 2.7.7.19]
- PAPOLG (717781): poly(A) polymerase gamma [K14376; EC 2.7.7.19]
- PABPN1L (721624): embryonic polyadenylate-binding protein 2 [K14396]
- NUDT21 (707828): cleavage and polyadenylation specificity factor subunit 5 [K14397]
- CPSF7 (693730): cleavage and polyadenylation specificity factor subunit 7 isoform X1 [K14398]
- CPSF6 (718331): cleavage and polyadenylation specificity factor subunit 6 isoform X2 [K14398]
- CLP1 (705071): polyribonucleotide 5'-hydroxyl-kinase Clp1 [K14399; EC 2.7.1.78]
- PCF11 (704490): pre-mRNA cleavage complex 2 protein Pcf11 isoform X2 [K14400]
- CPSF1 (702082): cleavage and polyadenylation specificity factor subunit 1 [K14401]
- CPSF2 (697875): cleavage and polyadenylation specificity factor subunit 2 [K14402]
- CPSF3 (694036): cleavage and polyadenylation specificity factor subunit 3 isoform X1 [K14403; EC 3.1.27.-]
- CPSF4L (698279): putative cleavage and polyadenylation specificity factor subunit 4-like protein isoform X1 [K14404]
- CPSF4 (708119): cleavage and polyadenylation specificity factor subunit 4 [K14404]
- FIP1L1 (697725): pre-mRNA 3'-end-processing factor FIP1 isoform X12 [K14405]
- CSTF1 (706440): cleavage stimulation factor subunit 1 [K14406]
- CSTF2 (701235): cleavage stimulation factor subunit 2 isoform X3 [K14407]
- CSTF2T (703468): cleavage stimulation factor subunit 2 tau variant [K14407]
- CSTF3 (694040): cleavage stimulation factor subunit 3 [K14408]
- SMG7 (717603): protein SMG7 isoform X1 [K14409]
- MSI2 (100423536): RNA-binding protein Musashi homolog 2 isoform X10 [K14411]
- MSI1 (699286): RNA-binding protein Musashi homolog 1 isoform X1 [K14411]
- DAZAP1 (707132): DAZ-associated protein 1 isoform X1 [K14411]
- HBS1L (706748): HBS1-like protein isoform X2 [K14416]
- WDR82 (697708): WD repeat-containing protein 82 [K14962]
- WDR33 (699696): pre-mRNA 3' end processing protein WDR33 isoform X1 [K15542]
- SSU72 (702348): RNA polymerase II subunit A C-terminal domain phosphatase SSU72 [K15544; EC 3.1.3.16]
- 709576: ATP-dependent RNA helicase DDX19B isoform X2 [K18655; EC 5.6.2.7]
- DDX19A (712525): ATP-dependent RNA helicase DDX19A isoform X1 [K18655; EC 5.6.2.7]
- GLE1 (717474): nucleoporin GLE1 [K18723]
- TARDBP (100423163): TAR DNA-binding protein 43 [K23600]
